D-ribose degradation in Pelagibacterium halotolerans B2

Class: Carbohydrate metabolism. Proteins placed by automatic annotation (unreviewed entries).

Sub-pathway: D-ribose 5-phosphate from beta-D-ribopyranose
Step 2 of 2: ribokinase (EC 2.7.1.15). Genes: rbsK (KKY_3532, G4RA34)
  D-ribose + ATP = D-ribose 5-phosphate + ADP + H(+) [RHEA:13697]

Not placed at a step:
Member: deoxyribokinase (EC 2.7.1.229). Genes: deoK (KKY_2627, G4RBF9)
  2-deoxy-D-ribose + ATP = 2-deoxy-D-ribose 5-phosphate + ADP + H(+) [RHEA:30871]
